# Protein modification > phosphorylation > protein aspartate phosphatase superfamily > FCP phosphatase families > subcluster G phosphatase

Organism: Actinidia chinensis
Source: MapMan bin assignment (PLAZA 5.0)

Genes assigned to this bin (1):
- Actinidia35392

Identifier: 18.4.26.1.4
Parent bin: Protein modification > phosphorylation > protein aspartate phosphatase superfamily > FCP phosphatase families
